A KEGG organism pathway
Organism: Diaphorobacter ruginosibacter (Prokaryotes > Bacteria > Betaproteobacteria > Diaphorobacter)
The steps and any description are KEGG's general ones. This genome's genes are matched to them by orthology.

[Reaction sequence 1]
Step 1: Pyruvate + Thiamin diphosphate => 2-(alpha-Hydroxyethyl)thiamine diphosphate. Pyruvate + Thiamin diphosphate <=> 2-(alpha-Hydroxyethyl)thiamine diphosphate + CO2 (R00014, EC 1.2.4.1). Catalysed by pyruvate dehydrogenase E1 component: mdeB (H9K76_14335), aceE (H9K76_03350), aceE (H9K76_09565).
Step 2: 2-(alpha-Hydroxyethyl)thiamine diphosphate + Enzyme N6-(lipoyl)lysine <=> [Dihydrolipoyllysine-residue acetyltransferase] S-acetyldihydrolipoyllysine + Thiamin diphosphate (R03270, EC 1.2.4.1). Catalysed by pyruvate dehydrogenase E1 component: mdeB, aceE.
Step 3: [Dihydrolipoyllysine-residue acetyltransferase] S-acetyldihydrolipoyllysine <=> Acetyl-CoA + Enzyme N6-(dihydrolipoyl)lysine. Acetyl-CoA + Enzyme N6-(dihydrolipoyl)lysine <=> CoA + [Dihydrolipoyllysine-residue acetyltransferase] S-acetyldihydrolipoyllysine (R02569, EC 2.3.1.12). Catalysed by pyruvate dehydrogenase E2 component (dihydrolipoyllysine-residue acetyltransferase): aceF (H9K76_09570).
* Alternative to steps 1-3: Pyruvate => Acetyl-CoA. Pyruvate + CoA + NAD+ <=> Acetyl-CoA + CO2 + NADH + H+ (R00209, EC 1.2.1.104). Catalysed by pyruvate dehydrogenase E1 component: mdeB, aceE; dihydrolipoyl dehydrogenase: lpdA (H9K76_10420), H9K76_11720, lpdA (H9K76_09575); pyruvate dehydrogenase E2 component (dihydrolipoyllysine-residue acetyltransferase): aceF.
Step 4: Enzyme N6-(dihydrolipoyl)lysine <=> Enzyme N6-(lipoyl)lysine. Enzyme N6-(dihydrolipoyl)lysine + NAD+ <=> Enzyme N6-(lipoyl)lysine + NADH + H+ (R07618, EC 1.8.1.4). Catalysed by dihydrolipoyl dehydrogenase: lpdA, H9K76_11720.

[Reaction sequence 2]
Step 1: Phosphoenolpyruvate + CO2 => Oxaloacetate. Orthophosphate + Oxaloacetate <=> H2O + Phosphoenolpyruvate + CO2 (R00345, EC 4.1.1.31). Catalysed by phosphoenolpyruvate carboxylase: ppc (H9K76_06545).
Step 2: Oxaloacetate <=> (S)-Malate. (S)-Malate + NAD+ <=> Oxaloacetate + NADH + H+ (R00342, EC 1.1.1.37). Catalysed by malate dehydrogenase: H9K76_07320.

[Further reactions]
* (S)-Malate <=> Pyruvate + CO2. (S)-Malate + NADP+ <=> Pyruvate + CO2 + NADPH + H+ (R00216, EC 1.1.1.40). Catalysed by malate dehydrogenase (oxaloacetate-decarboxylating)(NADP+): H9K76_16985, H9K76_21080.
* Acetyl-CoA <=> Acetyl phosphate. Acetyl-CoA + Orthophosphate <=> CoA + Acetyl phosphate (R00230, EC 2.3.1.8). Catalysed by phosphate acetyltransferase: H9K76_17920.
* Pyruvate <=> Phosphoenolpyruvate. ATP + Pyruvate + H2O <=> AMP + Phosphoenolpyruvate + Orthophosphate (R00199, EC 2.7.9.2). Catalysed by pyruvate, water dikinase: ppsA (H9K76_06680).
* Phosphoenolpyruvate => Pyruvate. ATP + Pyruvate <=> ADP + Phosphoenolpyruvate (R00200, EC 2.7.1.40). Catalysed by pyruvate kinase: pyk (H9K76_21980).
* Acetate <=> Acetyl-CoA. ATP + Acetate + CoA <=> ADP + Acetyl-CoA + Orthophosphate (R00229, EC 6.2.1.13). Catalysed by acetate---CoA ligase (ADP-forming): H9K76_14495, H9K76_20445, H9K76_21840.
* Acetate <=> Acetyl adenylate. ATP + Acetate <=> Diphosphate + Acetyl adenylate (R00316, EC 6.2.1.1). Catalysed by acetyl-CoA synthetase: acs (H9K76_16125), H9K76_18770.
* Acetyl adenylate <=> Acetyl-CoA. Acetyl adenylate + CoA <=> AMP + Acetyl-CoA (R00236, EC 6.2.1.1). Catalysed by acetyl-CoA synthetase: acs, H9K76_18770.
* Acetyl-CoA => Acetoacetyl-CoA. 2 Acetyl-CoA <=> CoA + Acetoacetyl-CoA (R00238, EC 2.3.1.9). Catalysed by acetyl-CoA C-acetyltransferase: H9K76_10085, H9K76_10670, H9K76_11290, H9K76_12480, H9K76_12755, H9K76_15635, H9K76_20020, H9K76_03425, H9K76_09115.
* Acetyl-CoA => (S)-Malate. (S)-Malate + CoA <=> Acetyl-CoA + H2O + Glyoxylate (R00472, EC 2.3.3.9). Catalysed by malate synthase: H9K76_01485.
* Acetate <=> Acetyl-CoA. Succinyl-CoA + Acetate <=> Acetyl-CoA + Succinate (R10343, EC 2.8.3.18). Catalysed by succinyl-CoA:acetate CoA-transferase: H9K76_20170.
* Acetyl-CoA => Malonyl-CoA. ATP + Acetyl-CoA + HCO3- <=> ADP + Orthophosphate + Malonyl-CoA (R00742, EC 6.4.1.2). Catalysed by acetyl-CoA carboxylase, biotin carboxylase subunit: accC (H9K76_10285), accC (H9K76_19550), H9K76_07950; acetyl-CoA carboxylase carboxyl transferase subunit alpha: H9K76_14245; acetyl-CoA carboxylase carboxyl transferase subunit beta: H9K76_17320; acetyl-CoA carboxylase biotin carboxyl carrier protein: H9K76_10260, accB (H9K76_10280), H9K76_19555; acetyl-CoA/propionyl-CoA/long-chain acyl-CoA carboxylase, biotin carboxylase, biotin carboxyl carrier protein: H9K76_02450.
* Acetyl-CoA => alpha-Isopropylmalate. alpha-Isopropylmalate + CoA <=> Acetyl-CoA + 3-Methyl-2-oxobutanoic acid + H2O (R01213, EC 2.3.3.13). Catalysed by 2-isopropylmalate synthase: leuA (H9K76_20475), H9K76_08980.
* (R)-Lactate => Pyruvate. (R)-Lactate + 2 Ferricytochrome c <=> Pyruvate + 2 Ferrocytochrome c + 2 H+ (R00197, EC 1.1.2.4). Catalysed by D-lactate dehydrogenase (cytochrome): H9K76_20210.
* Phosphoenolpyruvate => Pyruvate. Nucleoside triphosphate + Pyruvate <=> NDP + Phosphoenolpyruvate (R02320, EC 2.7.1.40). Catalysed by pyruvate kinase: pyk.
* Oxaloacetate <=> Phosphoenolpyruvate. GTP + Oxaloacetate <=> GDP + Phosphoenolpyruvate + CO2 (R00431, EC 4.1.1.32). Catalysed by phosphoenolpyruvate carboxykinase (GTP): H9K76_22990.
* Oxaloacetate <=> Phosphoenolpyruvate. ITP + Oxaloacetate <=> IDP + Phosphoenolpyruvate + CO2 (R00726, EC 4.1.1.32). Catalysed by phosphoenolpyruvate carboxykinase (GTP): H9K76_22990.
* (S)-Malate <=> Fumarate. (S)-Malate <=> Fumarate + H2O (R01082, EC 4.2.1.2). Catalysed by fumarate hydratase, class I: H9K76_16235; fumarate hydratase, class II: fumC (H9K76_16210).
* (S)-Lactate => Pyruvate. (S)-Lactate + 2 Ferricytochrome c <=> Pyruvate + 2 Ferrocytochrome c + 2 H+ (R00196, EC 1.1.2.3). Catalysed by L-lactate dehydrogenase (cytochrome): H9K76_17605.
* Acetaldehyde <=> Acetyl-CoA. Acetaldehyde + CoA + NAD+ <=> Acetyl-CoA + NADH + H+ (R00228, EC 1.2.1.10). Catalysed by acetaldehyde dehydrogenase: H9K76_21085.
* Acetaldehyde <=> Acetate. Acetaldehyde + NAD+ + H2O <=> Acetate + NADH + H+ (R00710, EC 1.2.1.3). Catalysed by aldehyde dehydrogenase (NAD+): H9K76_09725, H9K76_10885.
* Ethanol <=> Acetaldehyde. Ethanol + NAD+ <=> Acetaldehyde + NADH + H+ (R00754, EC 1.1.1.1). Catalysed by S-(hydroxymethyl)glutathione dehydrogenase / alcohol dehydrogenase: H9K76_07255.
* (R)-S-Lactoylglutathione => (R)-Lactate. (R)-S-Lactoylglutathione + H2O <=> Glutathione + (R)-Lactate (R01736, EC 3.1.2.6). Catalysed by hydroxyacylglutathione hydrolase: H9K76_00470, gloB (H9K76_08860).
* (R)-Lactaldehyde <=> Methylglyoxal. (R)-Lactaldehyde + NAD+ <=> Methylglyoxal + NADH + H+ (R02527, EC 1.1.1.79). Catalysed by glyoxylate/hydroxypyruvate reductase: H9K76_19935.
* (R)-S-Lactoylglutathione <=> Methylglyoxal. (R)-S-Lactoylglutathione <=> Glutathione + Methylglyoxal (R02530, EC 4.4.1.5). Catalysed by lactoylglutathione lyase: gloA (H9K76_11055), H9K76_11145, H9K76_22875, H9K76_06400.

[Other genes on the map]
* H9K76_13105: D-glycerate dehydrogenase [K00090; EC 1.1.1.79, 1.1.1.81, 1.1.1.215]

[Compounds on the reference map, across all species]
Pyruvate; Acetyl-CoA; Acetate; Oxaloacetate; Succinate; Formate; Thiamin diphosphate; Phosphoenolpyruvate; Malonyl-CoA; Acetaldehyde; Fumarate; (S)-Malate; (S)-Lactate; Acetyl phosphate; (R)-Lactate; Acetoacetyl-CoA; (S)-Lactaldehyde; Ethanol; Methylglyoxal; (R)-Lactaldehyde; (R)-2-Hydroxybutane-1,2,4-tricarboxylate; (R)-2-Ethylmalate; alpha-Isopropylmalate; Acetylenedicarboxylate; (R)-S-Lactoylglutathione; 2-Hydroxyethylenedicarboxylate; 2-(alpha-Hydroxyethyl)thiamine diphosphate; Acetyl adenylate; 2-Propylmalate; Enzyme N6-(lipoyl)lysine; Enzyme N6-(dihydrolipoyl)lysine; [Dihydrolipoyllysine-residue acetyltransferase] S-acetyldihydrolipoyllysine

The pathway described above: Pyruvate metabolism - Diaphorobacter ruginosibacter
KEGG pathway drg00620
Class: Metabolism > Carbohydrate metabolism

[Modules complete in this genome]
* CAM (Crassulacean acid metabolism), dark (M00168)
* Pyruvate oxidation, pyruvate => acetyl-CoA (M00307)

[Related pathways]
* Glycolysis / Gluconeogenesis; Citrate cycle (TCA cycle); Fatty acid biosynthesis; Alanine, aspartate and glutamate metabolism; Glycine, serine and threonine metabolism; Valine, leucine and isoleucine biosynthesis; Lysine biosynthesis; Glyoxylate and dicarboxylate metabolism; Propanoate metabolism; Butanoate metabolism; Nicotinate and nicotinamide metabolism
